A KEGG organism pathway
Organism: Polyangium aurulentum (Prokaryotes > Bacteria > Myxococcota > Polyangium)
Genes are placed on KEGG's reference pathway by orthology. The organism may not use every step.

[Reactions]
Palmitoyl-CoA => Hexadecanoic acid. Palmitoyl-CoA + H2O <=> CoA + Hexadecanoic acid (R01274, EC 3.1.2.2, 3.1.2.-). Catalysed by acyl-CoA thioesterase I: E8A73_008670.
Stearoyl-CoA => Oleoyl-CoA. Stearoyl-CoA + 2 Ferrocytochrome b5 + Oxygen + 2 H+ <=> Oleoyl-CoA + 2 Ferricytochrome b5 + 2 H2O (R02222, EC 1.14.19.1). Catalysed by stearoyl-CoA desaturase (Delta-9 desaturase): E8A73_004370, E8A73_018235.
Palmitoyl-CoA => Palmitoleoyl-CoA. Palmitoyl-CoA + 2 Ferrocytochrome b5 + Oxygen + 2 H+ <=> Palmitoleoyl-CoA + 2 Ferricytochrome b5 + 2 H2O (R12173, EC 1.14.19.1). Catalysed by stearoyl-CoA desaturase (Delta-9 desaturase): E8A73_004370, E8A73_018235.

The pathway described above: Biosynthesis of unsaturated fatty acids - Polyangium aurulentum
KEGG pathway pauu01040
Class: Metabolism > Lipid metabolism
